AGORA2 Klebsiella oxytoca CAV1335: Fatty acid oxidation
Organism: Klebsiella oxytoca CAV1335
8 reactions and 14 genes.
Reactions are grouped by the subsystem they have in other AGORA2 strains.

1. acetyl-CoA C-acyltransferase (butanoyl-CoA) (r), EC 2.3.1.16
   Acetyl-CoA + Butanoyl-CoA <-> 3-Oxohexanoyl-CoA + CoA  (cytoplasm)
   Genes: Klebsiella_oxytoca_CAV1335__.RAST.CDS.4585 or Klebsiella_oxytoca_CAV1335__.RAST.CDS.5263 or Klebsiella_oxytoca_CAV1335__.RAST.CDS.3263 or Klebsiella_oxytoca_CAV1335__.RAST.CDS.4618 or Klebsiella_oxytoca_CAV1335__.RAST.CDS.278 or Klebsiella_oxytoca_CAV1335__.RAST.CDS.3263 or Klebsiella_oxytoca_CAV1335__.RAST.CDS.5263 or Klebsiella_oxytoca_CAV1335__.RAST.CDS.4585 or Klebsiella_oxytoca_CAV1335__.RAST.CDS.855 or Klebsiella_oxytoca_CAV1335__.RAST.CDS.4618

2. acetyl-CoA C-acyltransferase (hexanoyl-CoA) (r), EC 2.3.1.16
   Acetyl-CoA + Hexanoyl-CoA (n-C6:0CoA) <-> 3-Oxooctanoyl-CoA + CoA  (cytoplasm)
   Genes: Klebsiella_oxytoca_CAV1335__.RAST.CDS.4618 or Klebsiella_oxytoca_CAV1335__.RAST.CDS.4585 or Klebsiella_oxytoca_CAV1335__.RAST.CDS.5263 or Klebsiella_oxytoca_CAV1335__.RAST.CDS.3263

3. acetyl-CoA C-acyltransferase (octanoyl-CoA) (r), EC 2.3.1.16
   Acetyl-CoA + Octanoyl-CoA (n-C8:0CoA) <-> 3-Oxodecanoyl-CoA + CoA  (cytoplasm)
   Genes: Klebsiella_oxytoca_CAV1335__.RAST.CDS.4618 or Klebsiella_oxytoca_CAV1335__.RAST.CDS.3263 or Klebsiella_oxytoca_CAV1335__.RAST.CDS.4585 or Klebsiella_oxytoca_CAV1335__.RAST.CDS.5263

4. acetyl-CoA C-acyltransferase (decanoyl-CoA) (r), EC 2.3.1.16
   Acetyl-CoA + Decanoyl-CoA (n-C10:0CoA) <-> 3-Oxododecanoyl-CoA + CoA  (cytoplasm)
   Genes: Klebsiella_oxytoca_CAV1335__.RAST.CDS.3263 or Klebsiella_oxytoca_CAV1335__.RAST.CDS.4585 or Klebsiella_oxytoca_CAV1335__.RAST.CDS.5263 or Klebsiella_oxytoca_CAV1335__.RAST.CDS.4618

5. acetyl-CoA C-acyltransferase (dodecanoyl-CoA) (r), EC 2.3.1.16
   Acetyl-CoA + Dodecanoyl-CoA (n-C12:0CoA) <-> 3-Oxotetradecanoyl-CoA + CoA  (cytoplasm)
   Genes: Klebsiella_oxytoca_CAV1335__.RAST.CDS.4585 or Klebsiella_oxytoca_CAV1335__.RAST.CDS.5263 or Klebsiella_oxytoca_CAV1335__.RAST.CDS.3263 or Klebsiella_oxytoca_CAV1335__.RAST.CDS.4618

6. acetyl-CoA C-acyltransferase (tetradecanoyl-CoA) (r), EC 2.3.1.16
   Acetyl-CoA + Tetradecanoyl-CoA (n-C14:0CoA) <-> 3-oxopalmitoyl-CoA(4-) + CoA  (cytoplasm)
   Genes: Klebsiella_oxytoca_CAV1335__.RAST.CDS.3263 or Klebsiella_oxytoca_CAV1335__.RAST.CDS.4585 or Klebsiella_oxytoca_CAV1335__.RAST.CDS.5263 or Klebsiella_oxytoca_CAV1335__.RAST.CDS.4618

7. Acetyl Coenzyme A Acp Transacylase, EC 2.3.1.38
   acyl carrier protein + Acetyl-CoA <-> Acetyl-ACP + CoA  (cytoplasm)
   Genes: Klebsiella_oxytoca_CAV1335__.RAST.CDS.1269 and (Klebsiella_oxytoca_CAV1335__.RAST.CDS.4810 or Klebsiella_oxytoca_CAV1335__.RAST.CDS.1265 or Klebsiella_oxytoca_CAV1335__.RAST.CDS.2251)

8. Malonyl Coenzyme A-Acp Transacylase, EC 2.3.1.85
   acyl carrier protein + Malonyl-CoA <-> CoA + Malonyl-[acyl-carrier protein]  (cytoplasm)
   Genes: Klebsiella_oxytoca_CAV1335__.RAST.CDS.1268 or Klebsiella_oxytoca_CAV1335__.RAST.CDS.294 or Klebsiella_oxytoca_CAV1335__.RAST.CDS.2243 or Klebsiella_oxytoca_CAV1335__.RAST.CDS.2250